Organism: Erigeron canadensis
Source: MapMan bin assignment (PLAZA 5.0)

Genes assigned to this bin (1):
- ECA232G2871

MapMan bin: Chromatin organisation > nucleosome remodeling > ISWI chromatin remodeling complexes > ISWI-CRA complex > component ARID5
Identifier: 12.4.2.3.2
Parent bin: Chromatin organisation > nucleosome remodeling > ISWI chromatin remodeling complexes > ISWI-CRA complex
